Cytokine-cytokine receptor interaction - Chaetura pelagica (chimney swift)
KEGG pathway cpea04060
Organism: Chaetura pelagica (chimney swift) (Eukaryotes > Animals > Birds > other Neoaves)
The steps and any description are KEGG's general ones. This genome's genes are matched to them by orthology.
Class: Environmental Information Processing > Signaling molecules and interaction

[Interactions and regulation (reference wiring, genes placed by orthology)]
  IL6 activates IL6ST.
  104391698 [IFNA]/104398336 [IFNA] activates the complex of IFNAR2 + IFNAR1.
  104394266 [CCL1] activates CCR8/104397449 [CCR8] and ACKR4.
  CCL21 activates ACKR4 and CCR7.
  104390985 [CCL4]/104390986 [CCL4] activates 104397444 [CCR5]/104397445 [CCR5].
  104394080 [IL8]/104394090 [IL8] activates 104387326 [CXCR2].
  IL4 activates the complex of IL4R + IL2RG.
  104396625 [IL7] activates the complex of IL7R + IL2RG.
  IL12A/IL12B activates IL12RB1.
  104384804 [IFNB]/104397193 [IFNB] activates the complex of IFNAR2 + IFNAR1.
  IFNG activates the complex of IFNGR2 + IFNGR1.
  FASLG activates TNFRSF6B and FAS.
  TGFB2 is linked to the complex of TGFBR1 + TGFBR2/104387443 [TGFBR2] (relation type not given).
  TGFB3 is linked to the complex of TGFBR1 + TGFBR2/104387443 [TGFBR2] and the complex of ACVRL1 + TGFBR2/104387443 [TGFBR2] (relation type not given).
  GDF15 is linked to TGFBR2/104387443 [TGFBR2] (relation type not given).
  BMP2/104391131 [BMP2]/104391966 [BMP2] activates the complex of BMPR1A + ACVR2A, the complex of BMPR1A + ACVR2B, the complex of BMPR1A + BMPR2, the complex of ACVR2A + BMPR1B, the complex of BMPR1B + ACVR2B and the complex of BMPR2 + BMPR1B.
  BMP4 activates the complex of BMPR1A + ACVR2A, the complex of BMPR1A + ACVR2B, the complex of BMPR1A + BMPR2, the complex of ACVR2A + BMPR1B, the complex of BMPR1B + ACVR2B and the complex of BMPR2 + BMPR1B.
  GDF5 activates the complex of BMPR1A + ACVR2A, the complex of BMPR1A + ACVR2B, the complex of BMPR1A + BMPR2, the complex of ACVR2A + BMPR1B, the complex of BMPR1B + ACVR2B and the complex of BMPR2 + BMPR1B.
  104394561 [CCL17] activates CCR4.
  104390987 [CCL5] activates CCR4 and 104397444 [CCR5]/104397445 [CCR5].
  IL15 activates the complex of IL2RG + IL2RB.
  EBI3 activates IL6ST.
  104391224 [IL1B] activates the complex of IL1RAP + 104389002 [IL1R1] and IL1R2.
  TNFSF15 activates TNFRSF6B and TNFRSF25.
  TNFSF10 activates 104397222 [TNFRSF10A_B].
  GDF2 is linked to the complex of ACVRL1 + ACVR2A and the complex of ACVRL1 + BMPR2 (relation type not given).
  BMP10 is linked to the complex of ACVRL1 + ACVR2A and the complex of ACVRL1 + BMPR2 (relation type not given).
  INHA is linked to ACVR2A and ACVR2B (relation type not given).
  BMP3 is linked to ACVR2B (relation type not given).
  GDF7 activates the complex of BMPR1A + ACVR2A, the complex of BMPR1A + ACVR2B, the complex of BMPR1A + BMPR2, the complex of ACVR2A + BMPR1B, the complex of BMPR1B + ACVR2B and the complex of BMPR2 + BMPR1B.
  BMP15 activates the complex of BMPR2 + BMPR1B.
  CXCL13/104398431 [CXCL13] activates CXCR5.
  CXCL12 activates CXCR4 and ACKR3.
  CLCF1 activates the complex of CNTFR + LIFR + IL6ST.
  LIF activates the complex of LIFR + IL6ST.
  IL18 activates the complex of IL18RAP + IL18R1.
  EDA activates EDAR.
  EDA activates EDA2R.
  NGF activates NGFR.
  GDF10 is linked to the complex of ACVR1B + ACVR2A (relation type not given).
  IL4 activates IL4R, the complex of IL13RA1 + IL4R and the complex of IL4R + IL13RA2.
  IL17A activates IL17RA.
  TNFSF11 activates TNFRSF11B and TNFRSF11A.
  TNFSF8 activates TNFRSF8.
  INHBA is linked to the complex of ACVR1B + ACVR2A and the complex of ACVR1B + ACVR2B (relation type not given).
  INHBB is linked to the complex of ACVR1B + ACVR2A, the complex of ACVR1B + ACVR2B, the complex of 104391747 [ACVR1C] + ACVR2A and the complex of 104391747 [ACVR1C] + ACVR2B (relation type not given).
  GDF1 is linked to the complex of ACVR1B + ACVR2A, the complex of ACVR1B + ACVR2B, the complex of 104391747 [ACVR1C] + ACVR2A and the complex of 104391747 [ACVR1C] + ACVR2B (relation type not given).
  MSTN activates the complex of TGFBR1 + ACVR2B and the complex of ACVR1B + ACVR2B.
  BMP5 activates the complex of ACVR2A + ACVR1, the complex of ACVR1 + ACVR2B, the complex of BMPR2 + ACVR1, the complex of BMPR1A + ACVR2A, the complex of BMPR1A + ACVR2B, the complex of BMPR1A + BMPR2, the complex of BMPR1B + ACVR2A, the complex of BMPR1B + ACVR2B and the complex of BMPR2 + BMPR1B.
  BMP6 activates the complex of ACVR2A + ACVR1, the complex of ACVR1 + ACVR2B, the complex of BMPR2 + ACVR1, the complex of BMPR1A + ACVR2A, the complex of BMPR1A + ACVR2B, the complex of BMPR1A + BMPR2, the complex of BMPR1B + ACVR2A, the complex of BMPR1B + ACVR2B and the complex of BMPR2 + BMPR1B.
  BMP7 activates the complex of ACVR2A + ACVR1, the complex of ACVR1 + ACVR2B, the complex of BMPR2 + ACVR1, the complex of BMPR1A + ACVR2A, the complex of BMPR1A + ACVR2B, the complex of BMPR1A + BMPR2, the complex of BMPR1B + ACVR2A, the complex of BMPR1B + ACVR2B and the complex of BMPR2 + BMPR1B.
  104391355 [BMP8] activates the complex of ACVR2A + ACVR1, the complex of ACVR1 + ACVR2B, the complex of BMPR2 + ACVR1, the complex of BMPR1A + ACVR2A, the complex of BMPR1A + ACVR2B, the complex of BMPR1A + BMPR2, the complex of BMPR1B + ACVR2A, the complex of BMPR1B + ACVR2B and the complex of BMPR2 + BMPR1B.
  104392090 [XCL] activates XCR1.
  IL10 activates the complex of IL10RB + IL10RA.
  104395197 [IL17F] activates IL17RA.
  CD40LG activates CD40.
  GDF9 is linked to the complex of ACVR1B + BMPR2 (relation type not given).
  CCL20 activates CCR6.
  CX3CL1 activates CX3CR1.
  104390217 [GH] activates GHR.
  PRL/104396460 [PRL] activates PRLR.
  104388610 [IL20] activates the complex of IL20RA + IL20RB and IL20RB.
  IL22 activates IL10RB.
  IL16 activates CD4.
  TNFSF13B activates TNFRSF17, TNFRSF13B and TNFRSF13C.
  AMH is linked to ACVR1 and BMPR1A (relation type not given).
  CSF1 activates CSF1R.

[Genes]
  104394266: C-C motif chemokine 26-like [K05514]
  CCL21 (104385358): C-C motif chemokine 21 [K16062]
  104390985: C-C motif chemokine 4 homolog isoform X1 [K12964]
  104390986: C-C motif chemokine 4-like [K12964]
  104394561: C-C motif chemokine 5-like [K21083]
  104390987: C-C motif chemokine 5-like [K12499]
  CCL20 (104392250): C-C motif chemokine 20 [K14625]
  104394080: interleukin-8-like [K10030]
  104394090: interleukin-8-like [K10030]
  104398431: interleukin-8-like [K10032]
  CXCL13 (104398432): C-X-C motif chemokine 13 [K10032]
  CXCL12 (104391132): stromal cell-derived factor 1 [K10031]
  CXCL14 (104386735): C-X-C motif chemokine 14 [K10033]
  104392090: cytokine SCM-1 beta-like [K05507]
  CX3CL1 (104394560): fractalkine [K05508]
  IL4 (104391890): interleukin-4 [K05430]
  104396625: uncharacterized protein LOC104396625 [K05431]
  IL15 (104398842): interleukin-15 [K05433]
  104390217: somatotropin [K05438]
  PRL (104394873): prolactin [K05439]
  104396460: prolactin-like [K05439]
  THPO (104390900): thrombopoietin [K06854]
  IL6 (104397654): interleukin-6 [K05405]
  IL12A (104387039): interleukin-12 subunit alpha [K05406]
  IL12B (104392549): interleukin-12 subunit beta [K05425]
  EBI3 (104394864): interleukin-27 subunit beta [K24476]
  CLCF1 (104385525): cardiotrophin-like cytokine factor 1 [K05421]
  LIF (104388424): leukemia inhibitory factor [K05419]
  IL10 (104388630): interleukin-10 [K05443]
  104388610: interleukin-20-like [K22667]
  IL22 (104388817): interleukin-22 [K05445]
  104391698: interferon omega-1-like [K05414]
  104398336: interferon epsilon-like [K05414]
  104384804: interferon-like [K05415]
  104397193: interferon type B-like [K05415]
  IFNG (104388818): interferon gamma [K04687]
  104391224: interleukin-1 beta-like isoform X1 [K04519]
  IL18 (104388544): interleukin-18 [K05482]
  IL17A (104395198): interleukin-17A [K05489]
  104395197: interleukin-17F-like [K05494]
  IL17B (104392554): interleukin-17B [K05490]
  IL17D (104390331): interleukin-17D [K05492]
  IL16 (104394458): pro-interleukin-16 [K22628]
  CSF1 (104393427): macrophage colony-stimulating factor 1 [K05453]
  FASLG (104390683): tumor necrosis factor ligand superfamily member 6 [K04389]
  TNFSF15 (104385817): tumor necrosis factor ligand superfamily member 15 [K05478]
  TNFSF10 (104394568): tumor necrosis factor ligand superfamily member 10 [K04721]
  EDA (104387835): ectodysplasin-A [K05480]
  NGF (104392598): beta-nerve growth factor [K02582]
  TNFSF11 (104391534): tumor necrosis factor ligand superfamily member 11 [K05473]
  TNFSF8 (104385857): tumor necrosis factor ligand superfamily member 8 [K05471]
  CD40LG (104388385): CD40 ligand [K03161]
  TNFSF13B (104388983): LOW QUALITY PROTEIN: tumor necrosis factor ligand superfamily member 13B [K05476]
  TGFB2 (104386187): transforming growth factor beta-2 isoform X1 [K13376]
  TGFB3 (104385439): transforming growth factor beta-3 [K13377]
  GDF15 (104398165): growth/differentiation factor 15 [K05504]
  GDF2 (104391112): growth/differentiation factor 2 [K05503]
  BMP10 (104394345): bone morphogenetic protein 10 [K22670]
  INHA (104387347): inhibin alpha chain [K05500]
  BMP3 (104385446): bone morphogenetic protein 3 [K05496]
  GDF10 (104391124): bone morphogenetic protein 3B [K22674]
  MSTN (104386609): growth/differentiation factor 8 isoform X1 [K05497]
  INHBA (104392159): inhibin beta A chain [K04667]
  INHBB (104387462): inhibin beta B chain [K22687]
  GDF1 (104386478): LOW QUALITY PROTEIN: embryonic growth/differentiation factor 1 [K05495]
  GDF9 (104391873): growth/differentiation factor 9 [K22673]
  104397563: inhibin beta C chain-like [K22688]
  104397557: inhibin beta C chain-like [K22689]
  AMH (104392138): LOW QUALITY PROTEIN: muellerian-inhibiting factor [K04665]
  104391131: bone morphogenetic protein 7-like [K21283]
  BMP2 (104397208): bone morphogenetic protein 2 [K21283]
  104391966: bone morphogenetic protein 2-like [K21283]
  BMP4 (104387678): LOW QUALITY PROTEIN: bone morphogenetic protein 4 [K04662]
  GDF5 (104390254): growth/differentiation factor 5 [K04664]
  GDF7 (104392961): growth/differentiation factor 7 [K20013]
  BMP15 (104393928): bone morphogenetic protein 15 [K05498]
  BMP5 (104390100): bone morphogenetic protein 5 [K04663]
  BMP6 (104391650): bone morphogenetic protein 6 [K16620]
  BMP7 (104389620): bone morphogenetic protein 7 [K16621]
  104391355: bone morphogenetic protein 8A-like [K16622]
  CCR8 (104392305): C-C chemokine receptor type 8 [K04183]
  104397449: C-C chemokine receptor type 8-like [K04183]
  CCR9 (104397448): C-C chemokine receptor type 9 [K04184]
  ACKR4 (104397514): atypical chemokine receptor 4 [K04186]
  CCR7 (104385679): C-C chemokine receptor type 7 [K04182]
  CCR4 (104392307): C-C chemokine receptor type 4 [K04179]
  104397444: C-C chemokine receptor type 5-like [K04180]
  104397445: C-C chemokine receptor type 5-like [K04180]
  CCR6 (104386973): C-C chemokine receptor type 6 [K04181]
  104387326: C-X-C chemokine receptor type 2-like [K05050]
  CXCR5 (104398720): C-X-C chemokine receptor type 5 [K04190]
  CXCR4 (104391156): C-X-C chemokine receptor type 4 [K04189]
  ACKR3 (104388446): atypical chemokine receptor 3 [K04304]
  XCR1 (104397443): chemokine XC receptor 1 [K04193]
  CX3CR1 (104392306): CX3C chemokine receptor 1 [K04192]
  104394368: interleukin-2 receptor subunit alpha-like [K05068]
  IL2RB (104396058): interleukin-2 receptor subunit beta [K05069]
  IL2RG (104388320): cytokine receptor common subunit gamma [K05070]
  IL4R (104393117): interleukin-4 receptor subunit alpha [K05071]
  IL7R (104398624): interleukin-7 receptor subunit alpha [K05072]
  IL21R (104393100): interleukin-21 receptor [K05075]
  CRLF2 (104391846): cytokine receptor-like factor 2 [K05078]
  CSF2RB (104395983): cytokine receptor common subunit beta [K04738]
  IL5RA (104393847): interleukin-5 receptor subunit alpha [K05067]
  104391844: LOW QUALITY PROTEIN: granulocyte-macrophage colony-stimulating factor receptor subunit alpha-like [K05066]
  104391845: granulocyte-macrophage colony-stimulating factor receptor subunit alpha-like [K05066]
  IL13RA1 (104395093): interleukin-13 receptor subunit alpha-1 [K05076]
  IL13RA2 (104388222): interleukin-13 receptor subunit alpha-2 [K05077]
  GHR (104392224): growth hormone receptor [K05080]
  PRLR (104398603): prolactin receptor isoform X1 [K05081]
  CSF3R (104387907): granulocyte colony-stimulating factor receptor [K05061]
  LEPR (104397959): leptin receptor [K05062]
  IL6ST (104395628): LOW QUALITY PROTEIN: interleukin-6 receptor subunit beta [K05060]
  IL11RA (104385359): interleukin-11 receptor subunit alpha [K05056]
  IL12RB1 (104388882): interleukin-12 receptor subunit beta-1 [K05063]
  IL31RA (104395670): interleukin-31 receptor subunit alpha [K22630]
  CNTFR (104385349): ciliary neurotrophic factor receptor subunit alpha [K05059]
  LIFR (104398593): leukemia inhibitory factor receptor [K05058]
  OSMR (104398592): oncostatin-M-specific receptor subunit beta [K05057]
  IL10RA (104398751): interleukin-10 receptor subunit alpha [K05134]
  IL10RB (104395020): interleukin-10 receptor subunit beta [K05135]
  IL20RA (104388216): interleukin-20 receptor subunit alpha [K05136]
  IL20RB (104386827): interleukin-20 receptor subunit beta [K05137]
  IFNAR1 (104395019): interferon alpha/beta receptor 1 [K05130]
  IFNAR2 (104395005): interferon alpha/beta receptor 2 [K05131]
  IFNGR1 (104392364): interferon gamma receptor 1 [K05132]
  IFNGR2 (104395004): interferon gamma receptor 2 [K05133]
  104389002: interleukin-1 receptor type 1-like [K04386]
  IL1RAP (104390724): interleukin-1 receptor accessory protein [K04723]
  IL1R2 (104389001): LOW QUALITY PROTEIN: interleukin-1 receptor type 2 [K04387]
  104389003: LOW QUALITY PROTEIN: interleukin-1 receptor type 1-like [K05172]
  IL18R1 (104388949): interleukin-18 receptor 1 [K05173]
  IL18RAP (104388950): interleukin-18 receptor accessory protein [K05174]
  IL33R (104388948): interleukin-1 receptor-like 1 [K05171]
  IL17RA (104386586): interleukin-17 receptor A [K05164]
  IL17RE (104390215): interleukin-17 receptor E [K05168]
  CD4 (104389907): T-cell surface glycoprotein CD4 [K06454]
  CSF1R (104392613): macrophage colony-stimulating factor 1 receptor [K05090; EC 2.7.10.1]
  104387720: tumor necrosis factor receptor superfamily member 1A-like [K03158]
  TNFRSF1B (104395526): tumor necrosis factor receptor superfamily member 1B [K05141]
  TNFRSF6B (104389674): tumor necrosis factor receptor superfamily member 6B [K05143]
  FAS (104390892): LOW QUALITY PROTEIN: tumor necrosis factor receptor superfamily member 6 [K04390]
  TNFRSF25 (104395592): tumor necrosis factor receptor superfamily member 25 [K05160]
  104397222: tumor necrosis factor receptor superfamily member 10B-like [K04722]
  TNFRSF21 (104392978): tumor necrosis factor receptor superfamily member 21 [K05157]
  EDAR (104388963): tumor necrosis factor receptor superfamily member EDAR isoform X1 [K05162]
  EDA2R (104387842): tumor necrosis factor receptor superfamily member 27 [K05163]
  NGFR (104391708): tumor necrosis factor receptor superfamily member 16 [K02583]
  TNFRSF11B (104386716): tumor necrosis factor receptor superfamily member 11B [K05148]
  TNFRSF11A (104391627): tumor necrosis factor receptor superfamily member 11A [K05147]
  TNFRSF8 (104395430): tumor necrosis factor receptor superfamily member 8 [K05145]
  CD40 (104385566): tumor necrosis factor receptor superfamily member 5 [K03160]
  TNFRSF4 (104395464): tumor necrosis factor receptor superfamily member 4 [K05142]
  TNFRSF18 (104395558): tumor necrosis factor receptor superfamily member 18 [K05154]
  TNFRSF17 (104393699): tumor necrosis factor receptor superfamily member 17 [K05153]
  TNFRSF13B (104385291): tumor necrosis factor receptor superfamily member 13B [K05150]
  TNFRSF13C (104387603): tumor necrosis factor receptor superfamily member 13C [K05151]
  TNFRSF19 (104392492): tumor necrosis factor receptor superfamily member 19 [K05155]
  RELL2 (104392052): RELT-like protein 2 [K26541]
  RELL1 (104396294): RELT-like protein 1 [K26541]
  TGFBR1 (104394158): TGF-beta receptor type-1 isoform X1 [K04674; EC 2.7.11.30]
  104387443: TGF-beta receptor type-2-like [K04388; EC 2.7.11.30]
  TGFBR2 (104397620): TGF-beta receptor type-2 [K04388; EC 2.7.11.30]
  ACVRL1 (104385613): serine/threonine-protein kinase receptor R3 [K13594; EC 2.7.11.30]
  ACVR2A (104395849): activin receptor type-2A isoform X1 [K04670; EC 2.7.11.30]
  BMPR2 (104397423): bone morphogenetic protein receptor type-2 [K04671; EC 2.7.11.30]
  ACVR2B (104396178): activin receptor type-2B [K13596; EC 2.7.11.30]
  ACVR1B (104385602): activin receptor type-1B [K13567; EC 2.7.11.30]
  104391747: activin receptor type-1C-like [K13568; EC 2.7.11.30]
  ACVR1 (104391737): activin receptor type-1 [K04675; EC 2.7.11.30]
  BMPR1A (104391782): bone morphogenetic protein receptor type-1A isoform X1 [K04673; EC 2.7.11.30]
  BMPR1B (104392032): bone morphogenetic protein receptor type-1B [K13578; EC 2.7.11.30]
